MapMan bin: Solute transport > carrier-mediated transport > MFS superfamily > anion transporter (Fabaceae-N70)
Species: Setaria viridis
Database: MapMan bin assignment (PLAZA 5.0)
Identifier: 24.2.2.16
Parent bin: Solute transport > carrier-mediated transport > MFS superfamily

Genes assigned to this bin (19):
- LOC117844882 (protein NUCLEAR FUSION DEFECTIVE 4)
- LOC117865660 (protein NUCLEAR FUSION DEFECTIVE 4)
- Sevir.8G017200
- LOC117859319 (protein NUCLEAR FUSION DEFECTIVE 4)
- Sevir.7G339900
- LOC117847304 (protein NUCLEAR FUSION DEFECTIVE 4)
- LOC117847305 (protein NUCLEAR FUSION DEFECTIVE 4)
- LOC117848861 (protein NUCLEAR FUSION DEFECTIVE 4)
- LOC117845475 (protein NUCLEAR FUSION DEFECTIVE 4)
- LOC117865659 (protein NUCLEAR FUSION DEFECTIVE 4)
- LOC117861459 (protein NUCLEAR FUSION DEFECTIVE 4)
- LOC117861173 (protein NUCLEAR FUSION DEFECTIVE 4)
- LOC117850237 (protein NUCLEAR FUSION DEFECTIVE 4)
- LOC117852915 (protein NUCLEAR FUSION DEFECTIVE 4)
- LOC117836569 (protein NUCLEAR FUSION DEFECTIVE 4)
- LOC117866281 (uncharacterized LOC117866281)
- LOC117864096 (protein NUCLEAR FUSION DEFECTIVE 4)
- LOC117847329 (protein NUCLEAR FUSION DEFECTIVE 4)
- LOC117841081 (protein NUCLEAR FUSION DEFECTIVE 4)
